beta-Lactam resistance - Peteryoungia desertarenae
KEGG pathway pdes01501
Organism: Peteryoungia desertarenae (Prokaryotes > Bacteria > Alphaproteobacteria > Peteryoungia)
The steps and any description are KEGG's general ones. This genome's genes are matched to them by orthology.
Only part of this genome's gene assignments is listed here.
Class: Human Diseases > Drug resistance: antimicrobial

Interactions and regulation (reference wiring, genes placed by orthology):
Key: -> activation, -| inhibition, => induced expression, =| repressed expression, --- binding, -+- dissociation, ..> indirect effect, -/- lost interaction, ... state change.
beta-Lactam antibiotics -| FE840_005425 [mrcA]/FE840_010005 [mrcA]/FE840_011820 [mrcA]; FE840_015590 [ftsI]; FE840_015370 [acrA]/FE840_016825 [acrA]

Genes:
nagZ (FE840_012490): beta-N-acetylhexosaminidase [K01207; EC 3.2.1.52]
FE840_015370: efflux RND transporter periplasmic adaptor subunit [K03585]
FE840_016825: efflux RND transporter periplasmic adaptor subunit [K03585]
FE840_015590: penicillin-binding protein 2 [K03587; EC 3.4.16.4]
FE840_005425: penicillin-binding protein [K05366; EC 2.4.99.28, 3.4.16.4]
FE840_010005: PBP1A family penicillin-binding protein [K05366; EC 2.4.99.28, 3.4.16.4]
FE840_011820: penicillin-binding protein 1A [K05366; EC 2.4.99.28, 3.4.16.4]
